D-ribose degradation in Cetobacterium ceti

Class: Carbohydrate metabolism. Proteins placed by automatic annotation (unreviewed entries).

Sub-pathway: D-ribose 5-phosphate from beta-D-ribopyranose
Step 1 of 2: D-ribose pyranase (EC 5.4.99.62). Genes: rbsD (SAMN02745174_02403, A0A1T4QPD2)
  beta-D-ribopyranose = beta-D-ribofuranose [RHEA:25432]
Step 2 of 2: ribokinase (EC 2.7.1.15). Genes: rbsK (SAMN02745174_02402, A0A1T4QPI9)
  D-ribose + ATP = D-ribose 5-phosphate + ADP + H(+) [RHEA:13697]
